XMP biosynthesis via de novo pathway in Oceanisphaera psychrotolerans

Class: Purine metabolism. Proteins placed by automatic annotation (unreviewed entries).

Sub-pathway: XMP from IMP
Step 1 of 1: IMP dehydrogenase (EC 1.1.1.205). Genes: guaB (BFR47_14740, A0A1J4QG15)
  IMP + NAD(+) + H2O = XMP + NADH + H(+) [RHEA:11708]
